Protein homeostasis > protein quality control > Hsp60 chaperone system > Hsp60-co-chaperone (Hsp10)
Oryza alta, MapMan bin assignment (PLAZA 5.0)

Identifier: 19.1.7.3
Parent bin: Protein homeostasis > protein quality control > Hsp60 chaperone system

Genes assigned to this bin (5):
GWHGAZTO024195 GWHGAZTO009881 GWHGAZTO092792 GWHGAZTO074352 GWHGAZTO062131
